DNA replication - Providencia xihuensis
KEGG pathway pxh03030
Organism: Providencia xihuensis (Prokaryotes > Bacteria > Enterobacteria > Providencia)
Projected from a reference pathway through KEGG orthologs, so not all of it need apply to this organism.
Only part of this genome's gene assignments is listed here.
Class: Genetic Information Processing > Replication and repair

Genes:
- ligB (ACE2AL_01375): DNA ligase (NAD+) [K01972; EC 6.5.1.2]
- ligA (ACE2AL_07900): DNA ligase (NAD+) [K01972; EC 6.5.1.2]
- dnaG (ACE2AL_16120): DNA primase [K02316; EC 2.7.7.101]
- polA (ACE2AL_01535): DNA polymerase I [K02335; EC 2.7.7.7]
- dnaE (ACE2AL_15650): DNA polymerase III subunit alpha [K02337; EC 2.7.7.7]
- dnaN (ACE2AL_00010): DNA polymerase III subunit beta [K02338; EC 2.7.7.7]
- holA (ACE2AL_15360): DNA polymerase III subunit delta [K02340; EC 2.7.7.7]
- holB (ACE2AL_08975): DNA polymerase III subunit delta' [K02341; EC 2.7.7.7]
- dnaQ (ACE2AL_03715): DNA polymerase III subunit epsilon [K02342; EC 2.7.7.7]
- dnaX (ACE2AL_05235): DNA polymerase III subunit gamma/tau [K02343; EC 2.7.7.7]
- ACE2AL_02895: DNA polymerase III subunit psi [K02344; EC 2.7.7.7]
- rnhA (ACE2AL_03710): ribonuclease HI [K03469; EC 3.1.26.4]
- rnhB (ACE2AL_15655): ribonuclease HII [K03470; EC 3.1.26.4]
